Pathway: Spliceosome - Oncorhynchus kisutch (coho salmon)
KEGG pathway oki03040
Organism: Oncorhynchus kisutch (coho salmon) (Eukaryotes > Animals > Fishes > other Teleostei)
Derived from the reference map by orthology, which does not show that the pathway is active here.
Class: Genetic Information Processing > Transcription

[Genes]
  hspa8 (109872808): heat shock cognate 71 kDa protein [K03283]
  109892873: LOW QUALITY PROTEIN: heat shock cognate 70 kDa protein [K03283]
  109892876: heat shock cognate 70 kDa protein-like [K03283]
  109893309: heat shock 70 kDa protein [K03283]
  109893310: heat shock 70 kDa protein-like [K03283]
  109898419: heat shock 70 kDa protein-like [K03283]
  hsc70 (109901797): heat shock cognate 71 kDa protein [K03283]
  hspa8b (109905743): heat shock cognate 70 kDa protein [K03283]
  109909159: heat shock cognate 70 kDa protein-like isoform X1 [K03283]
  116375852: heat shock 70 kDa protein-like [K03283]
  116375853: heat shock 70 kDa protein-like [K03283]
  116375854: heat shock 70 kDa protein-like [K03283]
  116375855: heat shock 70 kDa protein-like [K03283]
  116375856: heat shock 70 kDa protein [K03283]
  116375857: heat shock 70 kDa protein-like [K03283]
  116375858: heat shock 70 kDa protein-like [K03283]
  snw1 (109866440): SNW domain-containing protein 1 [K06063]
  ppie (109903958): peptidyl-prolyl isomerase E (cyclophilin E) [K09564; EC 5.2.1.8]
  ppih (109907891): peptidyl-prolyl isomerase H (cyclophilin H) [K09567; EC 5.2.1.8]
  109864705: pre-mRNA-processing factor 19-like isoform X2 [K10599; EC 2.3.2.27]
  109894137: pre-mRNA-processing factor 19 [K10599; EC 2.3.2.27]
  109900370: pre-mRNA-processing factor 19 isoform X1 [K10599; EC 2.3.2.27]
  109905105: pre-mRNA-processing factor 19 isoform X2 [K10599; EC 2.3.2.27]
  snrpb (109891432): small nuclear ribonucleoprotein B and B' [K11086]
  109874122: small nuclear ribonucleoprotein Sm D3-like [K11088]
  109878162: small nuclear ribonucleoprotein Sm D3 [K11088]
  109893078: U1 small nuclear ribonucleoprotein 70 kDa-like [K11093]
  109869132: U1 small nuclear ribonucleoprotein C-like [K11095]
  109890820: U1 small nuclear ribonucleoprotein C [K11095]
  109906093: small nuclear ribonucleoprotein Sm D2 [K11096]
  109909197: small nuclear ribonucleoprotein Sm D2-like [K11096]
  109872920: U4/U6.U5 tri-snRNP-associated protein 1 [K11984]
  109873829: U4/U6.U5 tri-snRNP-associated protein 1 [K11984]
  lsm2 (109881932): U6 snRNA-associated Sm-like protein LSm2 [K12621]
  lsm3 (109879094): U6 snRNA-associated Sm-like protein LSm3 [K12622]
  lsm4 (109889117): U6 snRNA-associated Sm-like protein LSm4 [K12623]
  109902375: U6 snRNA-associated Sm-like protein LSm4 isoform X2 [K12623]
  109884279: U6 snRNA-associated Sm-like protein LSm5 [K12624]
  109899398: U6 snRNA-associated Sm-like protein LSm5 isoform X1 [K12624]
  109901303: U6 snRNA-associated Sm-like protein LSm6 [K12625]
  116374663: U6 snRNA-associated Sm-like protein LSm6 [K12625]
  109872188: U6 snRNA-associated Sm-like protein LSm7 [K12626]
  lsm7 (109875069): U6 snRNA-associated Sm-like protein LSm7 [K12626]
  116360623: U6 snRNA-associated Sm-like protein LSm8 [K12627]
  116366743: U6 snRNA-associated Sm-like protein LSm8 [K12627]
  prpf4 (109874085): U4/U6 small nuclear ribonucleoprotein PRP4 [K12662]
  ddx46 (109873327): ATP-dependent RNA helicase DDX46/PRP5 [K12811; EC 5.6.2.7]
  ddx39b (109907129): spliceosome RNA helicase DDX39B [K12812; EC 5.6.2.7]
  cdc40 (109866380): pre-mRNA-processing factor 17 [K12816]
  prpf18 (109867410): pre-mRNA-splicing factor 18 [K12817]
  109878346: pre-mRNA-processing factor SLU7 [K12819]
  109894205: pre-mRNA-splicing factor ATP-dependent RNA helicase DHX15 [K12820; EC 5.6.2.6]
  dhx15 (109901032): pre-mRNA-splicing factor ATP-dependent RNA helicase DHX15 isoform X1 [K12820; EC 5.6.2.6]
  dhx15 (109906520): pre-mRNA-splicing factor ATP-dependent RNA helicase DHX15-like isoform X1 [K12820; EC 5.6.2.6]
  109865907: pre-mRNA-processing factor 40 homolog A isoform X1 [K12821]
  109881922: RNA-binding protein 25-like isoform X1 [K12822]
  109898664: probable ATP-dependent RNA helicase DDX5 isoform X1 [K12823; EC 5.6.2.7]
  sf3b3 (109867712): splicing factor 3B subunit 3 [K12830]
  sf3b5 (109870430): splicing factor 3B subunit 5 [K12832]
  109883197: U4/U6 small nuclear ribonucleoprotein PRP31 [K12844]
  prpf31 (109884477): U4/U6 small nuclear ribonucleoprotein PRP31 [K12844]
  109869910: NHP2-like protein 1 [K12845]
  snrnp27 (109896083): U4/U6.U5 tri-snRNP-associated protein 3 [K12846]
  109880190: U4/U6.U5 tri-snRNP-associated protein 2-like [K12847]
  109895938: U4/U6.U5 tri-snRNP-associated protein 2 [K12847]
  zmat2 (109873068): U4/U6.U5 tri-snRNP component SNU23 [K12848]
  109893294: 116 kDa U5 small nuclear ribonucleoprotein component-like [K12852]
  prpf6 (109868979): pre-mRNA-processing factor 6 [K12855]
  prpf8 (109875562): pre-mRNA-processing-splicing factor 8 [K12856]
  109883790: Prp8 binding protein [K12857]
  snrnp40 (109907326): Prp8 binding protein [K12857]
  ddx23 (109907792): ATP-dependent RNA helicase DDX23/PRP28 [K12858; EC 5.6.2.7]
  109869638: pre-mRNA-splicing factor SPF27 [K12861]
  bcas2 (109908052): pre-mRNA-splicing factor SPF27 [K12861]
  109869476: beta-catenin-like protein 1 isoform X1 [K12864]
  109908099: beta-catenin-like protein 1 [K12864]
  pqbp1 (109869393): polyglutamine-binding protein 1 [K12865]
  109891960: WW domain-binding protein 11 [K12866]
  109897364: WW domain-binding protein 11-like isoform X1 [K12866]
  109894578: pre-mRNA-splicing factor syf2 isoform X1 [K12868]
  isy1 (109899999): pre-mRNA-splicing factor ISY1 [K12870]
  109878713: pre-mRNA-splicing factor RBM22 [K12872]
  109886604: protein BUD31 homolog isoform X1 [K12873]
  aqr (109893705): intron-binding protein aquarius [K12874]
  acin1a (109871745): apoptotic chromatin condensation inducer in the nucleus isoform X1 [K12875]
  109874898: apoptotic chromatin condensation inducer in the nucleus-like [K12875]
  109896968: apoptotic chromatin condensation inducer in the nucleus isoform X1 [K12875]
  acin1b (109906432): apoptotic chromatin condensation inducer in the nucleus isoform X1 [K12875]
  rbm8a (109902053): RNA-binding protein 8A isoform X1 [K12876]
  109908795: RNA-binding protein 8A-like isoform X1 [K12876]
  109898111: protein mago nashi homolog isoform X1 [K12877]
  109902812: protein mago nashi homolog [K12877]
  thoc1 (109871651): THO complex subunit 1 [K12878]
  109892652: THO complex subunit 2-like isoform X1 [K12879]
  109865023: THO complex subunit 3 [K12880]
  109878047: THO complex subunit 3-like [K12880]
  109888012: THO complex subunit 4-like [K12881]
  109889366: THO complex subunit 4-like [K12881]
  109893546: THO complex subunit 4-like [K12881]
  109893547: THO complex subunit 4-like [K12881]
  109864803: nuclear cap-binding protein subunit 1 isoform X1 [K12882]
  109905233: nuclear cap-binding protein subunit 1 isoform X1 [K12882]
  ncbp2 (109902891): nuclear cap-binding protein subunit 2 [K12883]
  109866324: heterogeneous nuclear ribonucleoprotein U-like [K12888]
  109873780: serine/arginine-rich splicing factor 1-like isoform X2 [K12890]
  109905710: serine/arginine-rich splicing factor 1B isoform X1 [K12890]
  109893482: serine/arginine-rich splicing factor 3-like [K12892]
  109895953: serine/arginine-rich splicing factor 3-like [K12892]
  109876525: serine/arginine-rich splicing factor 4 [K12893]
  srsf5b (109878704): serine/arginine-rich splicing factor 5 isoform X1 [K12893]
  109880265: serine/arginine-rich splicing factor 5 isoform X1 [K12893]
  109894728: serine/arginine-rich splicing factor 5 [K12893]
  109890350: serine/arginine-rich splicing factor 7 isoform X1 [K12896]
  109890393: transformer-2 protein homolog alpha-like isoform X1 [K12897]
  109903348: transformer-2 protein homolog alpha [K12897]
  109906735: transformer-2 protein homolog alpha-like isoform X1 [K12897]
  109907250: transformer-2 protein homolog alpha [K12897]
  109902137: serine/arginine-rich splicing factor 10-like isoform X1 [K12900]
  109903434: serine/arginine-rich splicing factor 10-like isoform X1 [K12900]
  109907159: serine/arginine-rich splicing factor 10 [K12900]
  109909817: serine/arginine-rich splicing factor 10 [K12900]
  109875529: eukaryotic initiation factor 4A-III [K13025; EC 5.6.2.7]
  109890442: eukaryotic initiation factor 4A-III [K13025; EC 5.6.2.7]
  109906587: splicing factor 1-like [K13095]
  fus (109893094): RNA-binding protein FUS isoform X1 [K13098]
  109905361: RNA-binding protein FUS-like isoform X1 [K13098]
  109908844: RNA-binding protein FUS isoform X1 [K13098]
  bud13 (109874206): pre-mRNA-splicing factor CWC26 [K13106]
  thoc5 (109880854): THO complex subunit 5 [K13174]
  109895991: THO complex subunit 5 [K13174]
  thoc6 (109893111): THO complex subunit 6 [K13175]
  thoc7 (109891015): THO complex subunit 7 [K13176]
  116355565: U2 spliceosomal RNA [K14277]
  116361479: U2 spliceosomal RNA [K14277]
  116362145: U2 spliceosomal RNA [K14277]
  116363955: U2 spliceosomal RNA [K14277]
  116369909: U2 spliceosomal RNA [K14277]
  116371507: U2 spliceosomal RNA [K14277]
  116376572: U2 spliceosomal RNA [K14277]
  116355568: U5 spliceosomal RNA [K14279]
  116356659: U5 spliceosomal RNA [K14279]
  116357501: U5 spliceosomal RNA [K14279]
  116357508: U5 spliceosomal RNA [K14279]
  116357512: U5 spliceosomal RNA [K14279]
  116357515: U5 spliceosomal RNA [K14279]
  116357517: U5 spliceosomal RNA [K14279]
  116357521: U5 spliceosomal RNA [K14279]
  116357568: U5 spliceosomal RNA [K14279]
  116357576: U5 spliceosomal RNA [K14279]
  116357579: U5 spliceosomal RNA [K14279]
  116357580: U5 spliceosomal RNA [K14279]
  116357582: U5 spliceosomal RNA [K14279]
  116358190: U5 spliceosomal RNA [K14279]
  116362134: U5 spliceosomal RNA [K14279]
  116369923: U5 spliceosomal RNA [K14279]
  116369931: U5 spliceosomal RNA [K14279]
  116369932: U5 spliceosomal RNA [K14279]
  116370502: U5 spliceosomal RNA [K14279]
  116371367: U5 spliceosomal RNA [K14279]
  116371371: U5 spliceosomal RNA [K14279]
  116371499: U5 spliceosomal RNA [K14279]
  116371500: U5 spliceosomal RNA [K14279]
  116371504: U5 spliceosomal RNA [K14279]
  116359051: U6 spliceosomal RNA [K14280]
  109893258: protein CASC3-like [K14323]
  109898347: protein CASC3 isoform X1 [K14323]
  109892501: serine/arginine-rich splicing factor 9-like [K21123]
